MapMan bin: RNA biosynthesis > DNA-dependent RNA polymerase (Pol) complexes > Pol I-V shared regulatory components > subunit 10
Species: Setaria viridis
Database: MapMan bin assignment (PLAZA 5.0)
Identifier: 15.1.6.8
Parent bin: RNA biosynthesis > DNA-dependent RNA polymerase (Pol) complexes > Pol I-V shared regulatory components

Genes assigned to this bin (2):
- LOC117833409 (DNA-directed RNA polymerases I, II, and III subunit RPABC5)
- LOC140223295 (DNA-directed RNA polymerases II, IV and V subunit 10)
